Dimethylallyl diphosphate biosynthesis in Stackebrandtia albiflava

Class: Isoprenoid biosynthesis. Proteins placed by automatic annotation (unreviewed entries).

Sub-pathway: dimethylallyl diphosphate from (2E)-4-hydroxy-3-methylbutenyl diphosphate
Step 1 of 1: 4-hydroxy-3-methylbut-2-enyl diphosphate reductase (EC 1.17.7.4). Genes: ispH (LX16_5046, A0A562UPM4), ispH (LX16_3292, A0A562V3U5)
  dimethylallyl diphosphate + 2 oxidized [2Fe-2S]-[ferredoxin] + H2O = (2E)-4-hydroxy-3-methylbut-2-enyl diphosphate + 2 reduced [2Fe-2S]-[ferredoxin] + 2 H(+) [RHEA:24825]
  isopentenyl diphosphate + 2 oxidized [2Fe-2S]-[ferredoxin] + H2O = (2E)-4-hydroxy-3-methylbut-2-enyl diphosphate + 2 reduced [2Fe-2S]-[ferredoxin] + 2 H(+) [RHEA:24488]
